# Polysaccharide Lyase family PL17_6

CAZy family.
Activities in Family: : Alginate lyase (EC 4.2.2.-); Oligomannuronate lyase / exo-acting mannuronan lyase (EC 4.2.2.-); Poly-(MG)-lyase / MG-specific alginate lyase (EC 4.2.2.-); Hyaluronate lyase (EC 4.2.2.1); Poly(α-L-guluronate) lyase / G-specific alginate lyase (EC 4.2.2.11); Oligoalginate lyase / exo-alginate lyase (EC 4.2.2.26); Poly(β-mannuronate) lyase / M-specific alginate lyase (EC 4.2.2.3);
Activities in Sub Family: No known activity in this subfamily.
Mechanism: b-elimination
3D Structure Status: ( α / α ) 6 toroid + anti-parallel β-sheet
Note: The alginate lyase function has been shown for several members of the family